L-serine biosynthesis in Pseudomonas poae

Class: Amino-acid biosynthesis. Proteins placed by automatic annotation (unreviewed entries).

Sub-pathway: L-serine from 3-phospho-D-glycerate
Step 1 of 3: phosphoglycerate dehydrogenase (EC 1.1.1.95); 2-oxoglutarate reductase (EC 1.1.1.399). Genes: CQZ99_13540 (A0A2S9ESM7)
  (2R)-3-phosphoglycerate + NAD(+) = 3-phosphooxypyruvate + NADH + H(+) [RHEA:12641]
  (R)-2-hydroxyglutarate + NAD(+) = 2-oxoglutarate + NADH + H(+) [RHEA:49612]
Step 2 of 3: phosphoserine transaminase (EC 2.6.1.52). Genes: serC (CQZ99_10740, A0A2S9ETW7)
  O-phospho-L-serine + 2-oxoglutarate = 3-phosphooxypyruvate + L-glutamate [RHEA:14329]
  4-(phosphooxy)-L-threonine + 2-oxoglutarate = (R)-3-hydroxy-2-oxo-4-phosphooxybutanoate + L-glutamate [RHEA:16573]
Step 3 of 3: phosphoserine phosphatase (EC 3.1.3.3). Genes: serB (CQZ99_02205, A0A2S9EYV4)
  O-phospho-D-serine + H2O = D-serine + phosphate [RHEA:24873]
  O-phospho-L-serine + H2O = L-serine + phosphate [RHEA:21208]
